Organism: Clostridium clostridioforme CM201
Category: Metabolite Pathway / Metabolic
Propagated by homology from SMP0002032

Summary
The biosynthesis of glutathione starts with the introduction of L-glutamic acid through either a glutamate:sodium symporter, glutamate / aspartate : H+ symporter GltP or a glutamate / aspartate ABC transporter. Once in the cytoplasm, L-glutamice acid reacts with L-cysteine through an ATP glutamate-cysteine ligase resulting in gamma-glutamylcysteine. This compound reacts which Glycine through an ATP driven glutathione synthetase thus catabolizing Glutathione. This compound is metabolized through a spontaneous reaction with an oxidized glutaredoxin resulting in a reduced glutaredoxin and an oxidized glutathione. This compound is reduced by a NADPH glutathione reductase resulting in a glutathione.

Reactions among these elements
1. 2 Glutathione + an oxidized glutaredoxin => Oxidized glutathione + a reduced glutaredoxin

Compounds and other labels in the diagram
1-Amino-propan-2-ol; 2-(S-Glutathionyl)acetyl chloride; 2-(S-Glutathionyl)acetyl glutathione; 3,4-Dihydro-3-hydroxy-4-S-glutathionyl bromobenzene; Adenosine diphosphate; Adenosine triphosphate; an oxidized glutaredoxin; a reduced glutaredoxin; Benzo[a]pyrene-4,5-oxide; Bromobenzene-3,4-oxide; Glutathione; Glycine; Hydrochloric acid; Hydrogen Ion; L-Cysteine; L-Glutamic acid; NADP; NADPH; Oxidized glutathione; Phosphate; Sodium; Water; γ-Glutamylcysteine

Pathway: Glutathione Metabolism III (SMP0524442, PW552442)